Chorismate biosynthesis in Chitinophaga parva

Class: Metabolic intermediate biosynthesis. Proteins placed by automatic annotation (unreviewed entries).

Sub-pathway: chorismate from D-erythrose 4-phosphate and phosphoenolpyruvate
Step 3 of 7: 3-dehydroquinate dehydratase (EC 4.2.1.10). Genes: aroQ (DCC81_19880, A0A2T7BC94)
  3-dehydroquinate = 3-dehydroshikimate + H2O [RHEA:21096]
Step 5 of 7: shikimate kinase (EC 2.7.1.71). Genes: aroK (DCC81_24135, A0A2T7BBC9)
  shikimate + ATP = 3-phosphoshikimate + ADP + H(+) [RHEA:13121]
Step 6 of 7: 3-phosphoshikimate 1-carboxyvinyltransferase (EC 2.5.1.19). Genes: aroA (DCC81_12880, A0A2T7BFZ2)
  3-phosphoshikimate + phosphoenolpyruvate = 5-O-(1-carboxyvinyl)-3-phosphoshikimate + phosphate [RHEA:21256]
Step 7 of 7: chorismate synthase (EC 4.2.3.5). Genes: aroC (DCC81_12885, A0A2T7BFY5)
  5-O-(1-carboxyvinyl)-3-phosphoshikimate = chorismate + phosphate [RHEA:21020]
